Organism: Amphibacillus xylanus NBRC 15112. Proteins placed by automatic annotation (unreviewed entries).

Other members. Genes: sacA (AXY_18180, K0IZG9)

Pathway: sucrose metabolism (glycan biosynthesis) in Amphibacillus xylanus NBRC 15112.
